Protein homeostasis > ubiquitin-proteasome system > ubiquitin-fold protein conjugation > UFM conjugation > UFM-conjugation E2 protein
Sorghum bicolor, MapMan bin assignment (PLAZA 5.0)

Identifier: 19.2.2.6.3
Parent bin: Protein homeostasis > ubiquitin-proteasome system > ubiquitin-fold protein conjugation > UFM conjugation

Genes assigned to this bin (1):
- LOC8054328 (ubiquitin-fold modifier-conjugating enzyme 1)
